L-valine biosynthesis in Capnocytophaga granulosa

Class: Amino-acid biosynthesis. Proteins placed by automatic annotation (unreviewed entries).

Sub-pathway: L-valine from pyruvate
Step 4 of 4: branched-chain-amino-acid transaminase (EC 2.6.1.42). Genes: SAMN05444420_101460 (A0A1H2RIL6)
  L-isoleucine + 2-oxoglutarate = (S)-3-methyl-2-oxopentanoate + L-glutamate [RHEA:24801]
  L-valine + 2-oxoglutarate = 3-methyl-2-oxobutanoate + L-glutamate [RHEA:24813]
  L-leucine + 2-oxoglutarate = 4-methyl-2-oxopentanoate + L-glutamate [RHEA:18321]
